EMBL GEMs Amycolatopsis methanolica 239: Pyrimidine metabolism
Organism: Amycolatopsis methanolica 239
3 reactions and 2 genes.
The model file names no subsystems; reactions are grouped by the subsystem or pathway that their identifiers have in BiGG, VMH, KEGG or MetaCyc, so a group may be only a fragment of its pathway.

1. DCTP deaminase, EC 3.5.4.13
   CTP + H+ + H2O => Ammonium + UTP  (cytosol)
   Genes: WP_017985638.1

2. ITP:cytidine 5'-phosphotransferase, EC 2.7.1.48
   Cytidine + ITP => CMP + H+ + IDP  (cytosol)
   Genes: WP_017985686.1

3. Uridine kinase (ITP:Uridine), EC 2.7.1.48
   ITP + Uridine => H+ + IDP + UMP  (cytosol)
   Genes: WP_017985686.1